16bestgem Fragilariopsis cylindrus: phospholipid remodeling (phosphatidylcholine, yeast)
Organism: Fragilariopsis cylindrus
3 reactions and 20 genes.

1. RXN-1641
   a phosphatidylcholine + a 1,2-diacyl-sn-glycerol -> a triacyl-sn-glycerol + a 2-lysophosphatidylcholine  (cytosol)
   Genes: (FRACYDRAFT_166543) or (FRACYDRAFT_235453 and FRACYDRAFT_189188)

2. phospholipase A2 (RXN-15065)
   1,2-dipalmitoyl-sn-glycero-3-phosphocholine + H2O -> 1-palmitoyl-sn-glycero-3-phosphocholine + palmitate + H+  (cytosol)
   Genes: (FRACYDRAFT_275522) or (FRACYDRAFT_185101) or (FRACYDRAFT_178296) or (FRACYDRAFT_246102) or (FRACYDRAFT_182179) or (FRACYDRAFT_254536 and FRACYDRAFT_238079 and FRACYDRAFT_195029) or (FRACYDRAFT_233083) or (FRACYDRAFT_165718) or (FRACYDRAFT_239520) or (FRACYDRAFT_205304) or (FRACYDRAFT_182179 and FRACYDRAFT_165718) or (FRACYDRAFT_271566) or (FRACYDRAFT_240924)

3. RXN-15066
   palmitoyl-CoA + 1-palmitoyl-sn-glycero-3-phosphocholine <-> 1,2-dipalmitoyl-sn-glycero-3-phosphocholine + CoA  (cytosol)
   Genes: (FRACYDRAFT_208289) or (FRACYDRAFT_233577) or (FRACYDRAFT_259829)